Lipoteichoic acid biosynthesis in Pediococcus pentosaceus ATCC 25745

Class: Cell wall biogenesis. Proteins placed by automatic annotation (unreviewed entries).

Member: D-alanine--[D-alanyl-carrier protein] ligase (EC 6.2.1.54). Genes: dltA (PEPE_1590, Q03DW1)
  holo-[D-alanyl-carrier protein] + D-alanine + ATP = D-alanyl-[D-alanyl-carrier protein] + AMP + diphosphate [RHEA:55132]
Other members. Genes: PEPE_1589 (Q03DW2), dltC (PEPE_1588, Q03DW3), PEPE_1587 (Q03DW4)
